Organism: Bacillus salacetis. Proteins placed by automatic annotation (unreviewed entries).

Sub-pathway: L-glutamate from L-proline
Step 1 of 2: proline dehydrogenase (EC 1.5.5.2). Genes: D3H55_00685 (A0A3A1R732)
  L-proline + a quinone = (S)-1-pyrroline-5-carboxylate + a quinol + H(+) [RHEA:23784]
Step 2 of 2: L-glutamate gamma-semialdehyde dehydrogenase (EC 1.2.1.88). Genes: pruA (D3H55_00205, A0A3A1R6F9)
  L-glutamate 5-semialdehyde + NAD(+) + H2O = L-glutamate + NADH + 2 H(+) [RHEA:30235]

Pathway: L-proline degradation into L-glutamate (amino-acid degradation) in Bacillus salacetis.
